# Two-component system - Oceaniradius stylonematis
KEGG pathway ost02020
Organism: Oceaniradius stylonematis (Prokaryotes > Bacteria > Alphaproteobacteria > Oceaniradius)
Genes are placed on KEGG's reference pathway by orthology. The organism may not use every step.
Class: Environmental Information Processing > Signal transduction

Interactions and regulation (reference wiring, genes placed by orthology):
Key: -> activation, -| inhibition, => induced expression, =| repressed expression, --- binding, -+- dissociation, ..> indirect effect, -/- lost interaction, ... state change.
Orthophosphate is linked to ABWH87_00250 [phoR] (relation type not given)
ABWH87_00250 [phoR] -> phoB (phosphorylation)
Potassium cation is linked to ABWH87_12620 [envZ] (relation type not given)
ABWH87_12620 [envZ] -> ABWH87_12615 [ompR] (phosphorylation)
ABWH87_06540 [tctE] -> ABWH87_06535 [tctD] (phosphorylation)
ABWH87_06535 [tctD] => ABWH87_04055 [tctA]/ABWH87_06515 [tctA]/ABWH87_16780 [tctA]; ABWH87_06520 [tctB]/ABWH87_16785 [tctB]; ABWH87_04060 [tctC]/ABWH87_06525 [tctC]
ABWH87_01910 [glnD] -> ABWH87_09265 [glnB]
ABWH87_09265 [glnB] -> ABWH87_08800 [glnL]
ABWH87_08800 [glnL] -> ntrC (phosphorylation)
ntrC => glnA group (glnA, ABWH87_00855 [glnA], ABWH87_00945 [glnA], ABWH87_02745 [glnA], ABWH87_02805 [glnA], ABWH87_15320 [glnA], ABWH87_16815 [glnA])
Nitrogen is linked to ABWH87_08800 [glnL] and ABWH87_08790 [ntrY] (relation type not given)
ABWH87_08790 [ntrY] -> ABWH87_08785 [ntrX] (phosphorylation)
Succinate/(S)-Malate/L-Aspartate is linked to ABWH87_10330 [dctB] (relation type not given)
ABWH87_10330 [dctB] -> ABWH87_10335 [dctD] (phosphorylation)
ABWH87_00115 [chvG] -> ABWH87_00120 [chvI] (phosphorylation)
ABWH87_04295 [divJ] -> ABWH87_05925 [pleD]; ABWH87_05920 [divK] (phosphorylation)
ABWH87_05920 [divK] -> ABWH87_04505 [pleC]/ABWH87_09740 [pleC]
ABWH87_05920 [divK] -| cckA (indirect effect)
cckA -> chpT (phosphorylation)
chpT -| cpdR (phosphorylation)
chpT -> ctrA (phosphorylation)
ABWH87_04505 [pleC]/ABWH87_09740 [pleC] -> ABWH87_05925 [pleD] (phosphorylation)
ABWH87_05925 [pleD] is linked to 3',5'-Cyclic diGMP (relation type not given)
ABWH87_01870 [regB] -> ABWH87_01875 [regA] (phosphorylation)
ABWH87_01875 [regA] => pufM group (pufM, pufL, pufA, pufB); puhA; ABWH87_02415 [CYC]/ABWH87_10785 [CYC]; petA; ABWH87_12750 [CYTB]; ABWH87_12745 [CYC1]; ccoN; ccoO; ABWH87_11040 [ccoQ]; ABWH87_17610 [cydA]; ABWH87_17605 [cydB]

Genes:
ABWH87_00250: ATP-binding protein [K07636; EC 2.7.13.3]
phoB (ABWH87_00280): (GenBank) phosphate regulon transcriptional regulator PhoB [K07657]
ABWH87_00255: substrate-binding domain-containing protein [K02040]
ABWH87_12620: ATP-binding protein [K07638; EC 2.7.13.3]
ABWH87_12615: response regulator [K07659]
ABWH87_11975: Do family serine endopeptidase [K04771; EC 3.4.21.107]
ABWH87_06220: flagellin [K02406]
ABWH87_06225: flagellin [K02406]
motA (ABWH87_06145): (GenBank) flagellar motor stator protein MotA [K02556]
ABWH87_06540: sensor histidine kinase [K07649; EC 2.7.13.3]
ABWH87_06535: response regulator transcription factor [K07774]
ABWH87_04055: tripartite tricarboxylate transporter permease [K07793]
ABWH87_06515: tripartite tricarboxylate transporter permease [K07793]
ABWH87_16780: tripartite tricarboxylate transporter permease [K07793]
ABWH87_06520: tripartite tricarboxylate transporter TctB family protein [K07794]
ABWH87_16785: tripartite tricarboxylate transporter TctB family protein [K07794]
ABWH87_04060: tripartite tricarboxylate transporter substrate binding protein [K07795]
ABWH87_06525: tripartite tricarboxylate transporter substrate-binding protein [K07795]
ABWH87_05670: COX15/CtaA family protein [K02259; EC 1.17.99.9]
dnaA (ABWH87_02280): (GenBank) chromosomal replication initiator protein DnaA [K02313]
ABWH87_00115: sensor histidine kinase [K14980; EC 2.7.13.3]
ABWH87_00120: response regulator transcription factor [K14981]
ABWH87_17330: CoA ester lyase [K01644; EC 4.1.3.34]
ABWH87_01620: Flp family type IVb pilin [K02651]
ABWH87_15615: Flp family type IVb pilin [K02651]
cpaB (ABWH87_02320): (GenBank) Flp pilus assembly protein CpaB [K02279]
ABWH87_02325: type II and III secretion system protein family protein [K02280]
ABWH87_02335: CpaE family protein [K02282]
ABWH87_02340: CpaF family protein [K02283; EC 7.4.2.8]
ABWH87_02345: type II secretion system F family protein [K12510]
ABWH87_01910: [protein-PII] uridylyltransferase [K00990; EC 2.7.7.59]
ABWH87_09265: P-II family nitrogen regulator [K04751]
ABWH87_08800: nitrogen regulation protein NR(II) [K07708; EC 2.7.13.3]
ntrC (ABWH87_08795): (GenBank) nitrogen regulation protein NR(I) [K07712]
ABWH87_00855: glutamine synthetase family protein [K01915; EC 6.3.1.2]
ABWH87_00945: glutamine synthetase family protein [K01915; EC 6.3.1.2]
ABWH87_02745: glutamine synthetase family protein [K01915; EC 6.3.1.2]
ABWH87_02805: glutamine synthetase family protein [K01915; EC 6.3.1.2]
glnA (ABWH87_09270): (GenBank) type I glutamate--ammonia ligase [K01915; EC 6.3.1.2]
ABWH87_15320: glutamine synthetase family protein [K01915; EC 6.3.1.2]
ABWH87_16815: glutamine synthetase family protein [K01915; EC 6.3.1.2]
ABWH87_08790: PAS domain-containing sensor histidine kinase [K13598; EC 2.7.13.3]
ABWH87_08785: sigma-54 dependent transcriptional regulator [K13599]
ABWH87_00425: acetyl-CoA C-acetyltransferase [K00626; EC 2.3.1.9]
ABWH87_01270: acetyl-CoA acetyltransferase [K00626; EC 2.3.1.9]
ABWH87_03035: acetyl-CoA acetyltransferase [K00626; EC 2.3.1.9]
ABWH87_15735: acetyl-CoA C-acetyltransferase [K00626; EC 2.3.1.9]
ABWH87_16435: thiolase family protein [K00626; EC 2.3.1.9]
ABWH87_10330: ATP-binding protein [K10125; EC 2.7.13.3]
ABWH87_10335: sigma-54 dependent transcriptional regulator [K10126]
rpoN (ABWH87_01990): (GenBank) RNA polymerase factor sigma-54 [K03092]
ABWH87_13740: response regulator [K03413]
ABWH87_04505: ATP-binding protein [K07716; EC 2.7.13.3]
ABWH87_09740: HAMP domain-containing sensor histidine kinase [K07716; EC 2.7.13.3]
ABWH87_05925: PleD family two-component system response regulator [K02488; EC 2.7.7.65]
ABWH87_04295: HAMP domain-containing sensor histidine kinase [K11357; EC 2.7.13.3]
ABWH87_05920: response regulator [K11443]
cckA (ABWH87_09380): (GenBank) cell cycle histidine kinase CckA [K13587; EC 2.7.13.3]
chpT (ABWH87_13735): (GenBank) histidine phosphotransferase ChpT [K13588]
ctrA (ABWH87_13745): (GenBank) response regulator transcription factor CtrA [K13584]
cpdR (ABWH87_14260): (GenBank) cell cycle two-component system response regulator CpdR [K13589]
ABWH87_03055: TRAP transporter substrate-binding protein [K11688]
ABWH87_10310: TRAP transporter substrate-binding protein [K11688]
ABWH87_13215: TRAP transporter substrate-binding protein [K11688]
ABWH87_14470: TRAP transporter substrate-binding protein [K11688]
ABWH87_14785: TRAP transporter substrate-binding protein [K11688]
ABWH87_15110: TRAP transporter substrate-binding protein [K11688]
dctP (ABWH87_16855): (GenBank) TRAP transporter substrate-binding protein DctP [K11688]
ABWH87_03060: TRAP transporter small permease subunit [K11689]
ABWH87_10305: TRAP transporter small permease subunit [K11689]
ABWH87_13220: TRAP transporter small permease [K11689]
ABWH87_14375: TRAP transporter small permease subunit [K11689]
ABWH87_14795: TRAP transporter small permease [K11689]
ABWH87_15105: TRAP transporter small permease [K11689]
ABWH87_16845: TRAP transporter small permease subunit [K11689]
ABWH87_03065: TRAP transporter large permease subunit [K11690]
ABWH87_10300: TRAP transporter large permease [K11690]
ABWH87_13225: TRAP transporter large permease subunit [K11690]
ABWH87_14790: TRAP transporter large permease [K11690]
ABWH87_15100: TRAP transporter large permease [K11690]
ABWH87_16850: TRAP transporter large permease subunit [K11690]
ABWH87_07320: Crp/Fnr family transcriptional regulator [K10914]
ABWH87_15090: Crp/Fnr family transcriptional regulator [K10914]
ABWH87_01870: ActS/PrrB/RegB family redox-sensitive histidine kinase [K15011; EC 2.7.13.3]
ABWH87_01875: ActR/PrrA/RegA family redox response regulator transcription factor [K15012]
pufM (ABWH87_10880): (GenBank) photosynthetic reaction center subunit M [K08929]
pufL (ABWH87_10875): (GenBank) photosynthetic reaction center subunit L [K08928]
pufA (ABWH87_10870): (GenBank) light-harvesting antenna LH1, alpha subunit [K08926]
pufB (ABWH87_10865): (GenBank) light-harvesting antenna LH1, beta subunit [K08927]
puhA (ABWH87_10925): (GenBank) photosynthetic reaction center subunit H [K13991]
petA (ABWH87_12755): (GenBank) ubiquinol-cytochrome c reductase iron-sulfur subunit [K00411; EC 7.1.1.8]
petA (ABWH87_15055): (GenBank) ubiquinol-cytochrome c reductase iron-sulfur subunit [K00411; EC 7.1.1.8]
ABWH87_12750: cytochrome b N-terminal domain-containing protein [K00412]
ABWH87_12745: cytochrome c1 [K00413]
ABWH87_02415: cytochrome c family protein [K08738]
ABWH87_10785: cytochrome c family protein [K08738]
ccoN (ABWH87_11030): (GenBank) cytochrome-c oxidase, cbb3-type subunit I [K00404; EC 7.1.1.9]
ccoO (ABWH87_11035): (GenBank) cytochrome-c oxidase, cbb3-type subunit II [K00405]
ABWH87_11040: cbb3-type cytochrome c oxidase subunit 3 [K00407]
ABWH87_17610: cytochrome ubiquinol oxidase subunit I [K00425; EC 7.1.1.7]
ABWH87_17605: cytochrome d ubiquinol oxidase subunit II [K00426; EC 7.1.1.7]
ABWH87_06650: TolC family outer membrane protein [K12340]
ABWH87_05650: polysaccharide biosynthesis/export family protein [K01991]
ABWH87_16725: low molecular weight protein-tyrosine-phosphatase [K25307; EC 3.1.3.48]
ABWH87_05655: Wzz/FepE/Etk N-terminal domain-containing protein [K16692; EC 2.7.10.3]
ABWH87_13945: cellulase family glycosylhydrolase [K01179; EC 3.2.1.4]
ABWH87_00305
ABWH87_00310
